A KEGG organism pathway
Organism: Xylanimonas allomyrinae (Prokaryotes > Bacteria > Actinomycetota > Xylanimonas)
Derived from the reference map by orthology, which does not show that the pathway is active here.
Only part of this genome's gene assignments is listed here.

[Reaction sequence 1 (genes listed for only part of it)]
1. Phosphoenolpyruvate + D-Erythrose 4-phosphate => 2-Dehydro-3-deoxy-D-arabino-heptonate 7-phosphate. Phosphoenolpyruvate + D-Erythrose 4-phosphate + H2O <=> 2-Dehydro-3-deoxy-D-arabino-heptonate 7-phosphate + Orthophosphate (R01826, EC 2.5.1.54). Catalysed by 3-deoxy-7-phosphoheptulonate synthase: ET495_06250, ET495_11230.
2. 2-Dehydro-3-deoxy-D-arabino-heptonate 7-phosphate => 3-Dehydroquinate. Reaction R03083.
3. 3-Dehydroquinate <=> 3-Dehydroshikimate. 3-Dehydroquinate <=> 3-Dehydroshikimate + H2O (R03084, EC 4.2.1.10). Catalysed by 3-dehydroquinate dehydratase II: ET495_04950.
4. 3-Dehydroshikimate <=> Shikimate. Reaction R02413.
5. Shikimate => Shikimate 3-phosphate. ATP + Shikimate <=> ADP + Shikimate 3-phosphate (R02412, EC 2.7.1.71). Catalysed by shikimate kinase: ET495_04985.
6. Shikimate 3-phosphate <=> 5-O-(1-Carboxyvinyl)-3-phosphoshikimate. Phosphoenolpyruvate + Shikimate 3-phosphate <=> Orthophosphate + 5-O-(1-Carboxyvinyl)-3-phosphoshikimate (R03460, EC 2.5.1.19). Catalysed by 3-phosphoshikimate 1-carboxyvinyltransferase: aroA (ET495_08650).
7. 5-O-(1-Carboxyvinyl)-3-phosphoshikimate => Chorismate. 5-O-(1-Carboxyvinyl)-3-phosphoshikimate <=> Chorismate + Orthophosphate (R01714, EC 4.2.3.5). Catalysed by chorismate synthase: ET495_04990.

[Reaction sequence 2]
1. Chorismate <=> Prephenate (R01715, EC 5.4.99.5). Catalysed by chorismate mutase: ET495_01855.
2. Prephenate <=> 3-(4-Hydroxyphenyl)pyruvate. Prephenate + NAD+ <=> 3-(4-Hydroxyphenyl)pyruvate + CO2 + NADH + H+ (R01728, EC 1.3.1.12). Catalysed by prephenate dehydrogenase: ET495_00480.
3. 3-(4-Hydroxyphenyl)pyruvate <=> L-Tyrosine. L-Tyrosine + 2-Oxoglutarate <=> 3-(4-Hydroxyphenyl)pyruvate + L-Glutamate (R00734, EC 2.6.1.9). Catalysed by histidinol-phosphate aminotransferase: hisC (ET495_12140).

[Further reactions]
Chorismate => Anthranilate. Chorismate + Ammonia <=> Anthranilate + Pyruvate + H2O (R00985, EC 4.1.3.27). Catalysed by anthranilate synthase component I: ET495_03655.
Chorismate => Anthranilate. Chorismate + L-Glutamine <=> Anthranilate + Pyruvate + L-Glutamate (R00986, EC 4.1.3.27). Catalysed by anthranilate synthase component I: ET495_03655.
Anthranilate <=> N-(5-Phospho-D-ribosyl)anthranilate. N-(5-Phospho-D-ribosyl)anthranilate + Diphosphate <=> Anthranilate + 5-Phospho-alpha-D-ribose 1-diphosphate (R01073, EC 2.4.2.18). Catalysed by anthranilate phosphoribosyltransferase: trpD (ET495_06290).
1-(2-Carboxyphenylamino)-1-deoxy-D-ribulose 5-phosphate <=> Indoleglycerol phosphate. 1-(2-Carboxyphenylamino)-1-deoxy-D-ribulose 5-phosphate <=> Indoleglycerol phosphate + CO2 + H2O (R03508, EC 4.1.1.48). Catalysed by indole-3-glycerol phosphate synthase: trpC (ET495_03670).
Indoleglycerol phosphate <=> L-Tryptophan. L-Serine + Indoleglycerol phosphate <=> L-Tryptophan + D-Glyceraldehyde 3-phosphate + H2O (R02722, EC 4.2.1.20). Catalysed by tryptophan synthase alpha chain: ET495_03680; tryptophan synthase beta chain: trpB (ET495_03675).
Phenylpyruvate <=> L-Phenylalanine. L-Phenylalanine + 2-Oxoglutarate <=> Phenylpyruvate + L-Glutamate (R00694, EC 2.6.1.9). Catalysed by histidinol-phosphate aminotransferase: hisC.
Indoleglycerol phosphate <=> Indole. Indoleglycerol phosphate <=> Indole + D-Glyceraldehyde 3-phosphate (R02340, EC 4.2.1.20). Catalysed by tryptophan synthase alpha chain: ET495_03680; tryptophan synthase beta chain: trpB.
Indole => L-Tryptophan. L-Serine + Indole <=> L-Tryptophan + H2O (R00674, EC 4.2.1.20). Catalysed by tryptophan synthase alpha chain: ET495_03680; tryptophan synthase beta chain: trpB.

This pathway is Phenylalanine, tyrosine and tryptophan biosynthesis - Xylanimonas allomyrinae.
KEGG pathway xyl00400
Class: Metabolism > Amino acid metabolism
